A KEGG organism pathway
Organism: Gimesia alba (Prokaryotes > Bacteria > Planctomycetota > Gimesia)
Genes are placed on KEGG's reference pathway by orthology. The organism may not use every step.
Only part of this genome's gene assignments is listed here.

Reaction sequence 1 (genes listed for only part of it)
(1) D-Glucose 1-phosphate => dTDP-glucose. dTTP + D-Glucose 1-phosphate <=> Diphosphate + dTDP-glucose (R02328, EC 2.7.7.24). Catalysed by glucose-1-phosphate thymidylyltransferase: rmlA2 (Pan241w_31420).
(2) dTDP-glucose => dTDP-4-oxo-6-deoxy-D-glucose. dTDP-glucose <=> dTDP-4-oxo-6-deoxy-D-glucose + H2O (R06513, EC 4.2.1.46). Catalysed by dTDP-glucose 4,6-dehydratase: rfbB_2 (Pan241w_25350).
(3) dTDP-4-oxo-6-deoxy-D-glucose <=> dTDP-4-dehydro-beta-L-rhamnose (R06514, EC 5.1.3.13). Catalysed by dTDP-4-dehydrorhamnose 3,5-epimerase: rmlC (Pan241w_36500).
(4) dTDP-4-dehydro-beta-L-rhamnose => dTDP-L-rhamnose. Reaction R02777.

Further reactions
  D-Glucose 1-phosphate <=> D-Glucose 6-phosphate (R08639, EC 5.4.2.2). Catalysed by phosphoglucomutase: pgcA (Pan241w_08820).
  D-Glucose 6-phosphate <=> 1D-myo-Inositol 3-phosphate (R07324, EC 5.5.1.4). Catalysed by myo-inositol-1-phosphate synthase: ino1 (Pan241w_08830).
  1D-myo-Inositol 3-phosphate => myo-Inositol. 1D-myo-Inositol 3-phosphate + H2O <=> myo-Inositol + Orthophosphate (R01187, EC 3.1.3.25). Catalysed by myo-inositol-1(or 4)-monophosphatase: suhB (Pan241w_12250).
  D-Glucose => D-Glucose 6-phosphate. ATP + D-Glucose <=> ADP + D-Glucose 6-phosphate (R00299, EC 2.7.1.2). Catalysed by glucokinase: glkA (Pan241w_47950), glcK (Pan241w_56300).

This pathway is Streptomycin biosynthesis - Gimesia alba.
KEGG pathway gaz00521
Class: Metabolism > Biosynthesis of other secondary metabolites

Modules complete in this genome
  dTDP-L-Rha biosynthesis, Glc-1P => dTDP-L-Rha (M00793)
